Biotin metabolism in Arcobacter thermotolerans D2610
Subsystem of 1032071.3 (emmamglass/PATHGENN), a genome-scale metabolic model of Arcobacter thermotolerans D2610. It holds 6 reactions and 6 genes.
The model file names no subsystems; reactions are grouped by the subsystem or pathway that their identifiers have in BiGG, VMH, KEGG or MetaCyc, so a group may be only a fragment of its pathway.
Identifiers like ech:ECH_0035 are KEGG genes, often of other species, which seem to stand in for this genome's matching genes.

- S-Adenosyl-L-methionine + Malonyl-CoA <-> Malonyl-CoA methyl ester + S-Adenosyl-homocysteine in the cytosol. S-Adenosyl-L-Methionine:Malonyl-Coa O-Methyltransferase (EC 2.1.1.197), encoded by ech:ECH_0035 or acre:ACRYA_0059.
- BIOT + ATP -> Biotinyl-5-AMP + PPi in the cytosol. Biotin:CoA ligase (AMP-forming) (EC 6.2.1.11, 6.3.4.10, 6.3.4.11), encoded by acre:ACRYA_1624.
- Apo-[carboxylase] + Biotinyl-5-AMP <-> AMP + 2 H+ + Holo-[carboxylase] in the cytosol. Biotinyl-5'-AMP:apo-[carboxylase] ligase (AMP-forming) (EC 6.3.4.10, 6.3.4.11, 6.3.4.15), encoded by acre:ACRYA_1624.
- Pimeloyl-CoA + L-Alanine + H+ <-> 8-Amino-7-oxononanoate + CoA + CO2 in the cytosol. 6-Carboxyhexanoyl-Coa:L-Alanine C-Carboxyhexanoyltransferase (Decarboxylating) (EC 2.3.1.47), encoded by acre:ACRYA_1765.
- 8-Amino-7-oxononanoate + S-Adenosyl-L-methionine <-> 7-8-Diaminononanoate + S-Adenosyl-4-methylthio-2-oxobutanoate in the cytosol. 7,8-diaminonanoate transaminase (EC 2.6.1.62), encoded by acre:ACRYA_1642.
- ATP + CO2 + 7-8-Diaminononanoate -> Dethiobiotin + ADP + Phosphate + 3 H+ in the cytosol. 7,8-Diaminononanoate:carbon-dioxide cyclo-ligase (EC 6.3.3.3), encoded by acre:ACRYA_0283.